# Taurine and hypotaurine metabolism - Caloranaerobacter azorensis
KEGG pathway cazo00430
Organism: Caloranaerobacter azorensis (Prokaryotes > Bacteria > other Bacillota > Caloranaerobacter)
The steps and any description are KEGG's general ones. This genome's genes are matched to them by orthology.
Class: Metabolism > Metabolism of other amino acids

[Phosphate acetyltransferase-acetate kinase pathway, acetyl-CoA => acetate (module M00579, complete in this genome)]
Step 1: Acetyl-CoA <=> Acetyl phosphate. Acetyl-CoA + Orthophosphate <=> CoA + Acetyl phosphate (R00230, EC 2.3.1.8). Catalysed by putative phosphotransacetylase: G3A45_05055.
Step 2: Acetyl phosphate <=> Acetate. ATP + Acetate <=> ADP + Acetyl phosphate (R00315, EC 2.7.2.1). Catalysed by acetate kinase: G3A45_02260.

[Further reactions]
  L-Glutamate => 2-Oxoglutarate. L-Glutamate + NAD+ + H2O <=> 2-Oxoglutarate + Ammonia + NADH + H+ (R00243, EC 1.4.1.2). Catalysed by glutamate dehydrogenase: G3A45_09130.

[Modules complete in this genome]
  Phosphate acetyltransferase-acetate kinase pathway, acetyl-CoA => acetate (M00579)
